Organism: Talaromyces amestolkiae. Proteins placed by automatic annotation (unreviewed entries).

Sub-pathway: myo-inositol from D-glucose 6-phosphate
Step 1 of 2: inositol-3-phosphate synthase (EC 5.5.1.4). Genes: BHQ10_000595 (A0A364KM22)
  D-glucose 6-phosphate = 1D-myo-inositol 3-phosphate [RHEA:10716]
Step 2 of 2: inositol-phosphate phosphatase (EC 3.1.3.25). Genes: BHQ10_002200 (A0A364KRL2), BHQ10_006369 (A0A364L3H2)
  a myo-inositol phosphate + H2O = myo-inositol + phosphate [RHEA:24056]

Pathway: myo-inositol biosynthesis (polyol metabolism) in Talaromyces amestolkiae.
